# Monobactam biosynthesis - Vagococcus teuberi
KEGG pathway vte00261
Organism: Vagococcus teuberi (Prokaryotes > Bacteria > Bacilli > Vagococcus)
Derived from the reference map by orthology, which does not show that the pathway is active here.
Class: Metabolism > Biosynthesis of other secondary metabolites

## Reactions
- L-Aspartate => 4-Phospho-L-aspartate. ATP + L-Aspartate <=> ADP + 4-Phospho-L-aspartate (R00480, EC 2.7.2.4). Catalysed by aspartate kinase: BHY08_05870, BHY08_09520.
- Pyruvate + L-Aspartate 4-semialdehyde => (2S,4S)-4-Hydroxy-2,3,4,5-tetrahydrodipicolinate. L-Aspartate 4-semialdehyde + Pyruvate <=> (2S,4S)-4-Hydroxy-2,3,4,5-tetrahydrodipicolinate + H2O (R10147, EC 4.3.3.7). Catalysed by 4-hydroxy-tetrahydrodipicolinate synthase: BHY08_09515.
- (2S,4S)-4-Hydroxy-2,3,4,5-tetrahydrodipicolinate => 2,3,4,5-Tetrahydrodipicolinate. 2,3,4,5-Tetrahydrodipicolinate + NAD+ + H2O <=> (2S,4S)-4-Hydroxy-2,3,4,5-tetrahydrodipicolinate + NADH + H+ (R04198, EC 1.17.1.8). Catalysed by 4-hydroxy-tetrahydrodipicolinate reductase: BHY08_09510.
- (2S,4S)-4-Hydroxy-2,3,4,5-tetrahydrodipicolinate => 2,3,4,5-Tetrahydrodipicolinate. 2,3,4,5-Tetrahydrodipicolinate + NADP+ + H2O <=> (2S,4S)-4-Hydroxy-2,3,4,5-tetrahydrodipicolinate + NADPH + H+ (R04199, EC 1.17.1.8). Catalysed by 4-hydroxy-tetrahydrodipicolinate reductase: BHY08_09510.

## Other genes on the map
- BHY08_05875: aspartate-semialdehyde dehydrogenase [K00133; EC 1.2.1.11]
